Organism: Daucus carota
Source: MapMan bin assignment (PLAZA 5.0)

Genes assigned to this bin (1):
- DCAR_021095

MapMan bin: RNA biosynthesis > RNA polymerase II-dependent transcription > transcription co-activation > SAGA complex > HAT histone acetyltransferase module > component ADA2
Identifier: 15.3.4.3.1.2
Parent bin: RNA biosynthesis > RNA polymerase II-dependent transcription > transcription co-activation > SAGA complex > HAT histone acetyltransferase module
